UDP-alpha-D-glucuronate biosynthesis in Silvibacterium dinghuense

Class: Nucleotide-sugar biosynthesis. Proteins placed by automatic annotation (unreviewed entries).

Sub-pathway: UDP-alpha-D-glucuronate from UDP-alpha-D-glucose
Step 1 of 1: UDP-glucose 6-dehydrogenase (EC 1.1.1.22). Genes: ESZ00_19620 (A0A4Q1S878)
  UDP-alpha-D-glucose + 2 NAD(+) + H2O = UDP-alpha-D-glucuronate + 2 NADH + 3 H(+) [RHEA:23596]
